# Sphingolipid metabolism - Montipora foliosa
KEGG pathway mfoo00600
Organism: Montipora foliosa (Eukaryotes > Animals > other Eumetazoa > Cnidarians)
Projected from a reference pathway through KEGG orthologs, so not all of it need apply to this organism.
Only part of this genome's gene assignments is listed here.
Class: Metabolism > Lipid metabolism

## Sphingosine biosynthesis (module M00099, complete in this genome)
1. Palmitoyl-CoA => 3-Dehydrosphinganine. Palmitoyl-CoA + L-Serine <=> 3-Dehydrosphinganine + CoA + CO2 (R01281, EC 2.3.1.50). Catalysed by serine palmitoyltransferase: 137991979.
2. 3-Dehydrosphinganine => Sphinganine. Sphinganine + NADP+ <=> 3-Dehydrosphinganine + NADPH + H+ (R02978, EC 1.1.1.102). Catalysed by 3-dehydrosphinganine reductase: 137988058.
3. Sphinganine => Dihydroceramide. Acyl-CoA + Sphinganine <=> CoA + Dihydroceramide (R06517, EC 2.3.1.291, 2.3.1.299). Catalysed by sphingoid base N-stearoyltransferase: 138007976; sphingoid base N-palmitoyltransferase: 137967603.
4. Dihydroceramide => N-Acylsphingosine. Reaction R06519.
5. N-Acylsphingosine => Sphingosine. N-Acylsphingosine + H2O <=> Fatty acid + Sphingosine (R01494, EC 3.5.1.23). Catalysed by alkaline ceramidase: 137992312; acid ceramidase: 138000210.

## Sphingosine degradation (module M00100, complete in this genome)
1. Sphingosine => Sphingosine 1-phosphate. Sphingosine + ATP <=> Sphingosine 1-phosphate + ADP (R01926, EC 2.7.1.91). Catalysed by sphingosine kinase: 137972009.
2. Sphingosine 1-phosphate => Ethanolamine phosphate. Sphingosine 1-phosphate <=> Ethanolamine phosphate + Hexadecenal (R06516, EC 4.1.2.27). Catalysed by sphinganine-1-phosphate aldolase: 137999949.

## Sulfoglycolipids biosynthesis, ceramide/1-alkyl-2-acylglycerol => sulfatide/seminolipid (module M00067, complete in this genome)
1. N-Acylsphingosine => Galactosylceramide. UDP-alpha-D-galactose + N-Acylsphingosine <=> UDP + Galactosylceramide (R01500, EC 2.4.1.47). Catalysed by ceramide galactosyltransferase: 138005666.
2. Galactosylceramide => Sulfatide. 3'-Phosphoadenylyl sulfate + Galactosylceramide <=> Adenosine 3',5'-bisphosphate + Sulfatide (R04017, EC 2.8.2.11). Catalysed by galactosylceramide sulfotransferase: 137974689, 137997285.
3. New starting compound: 1-Alkyl-2-acylglycerol => Galactosyl-1-alkyl-2-acylglycerol. 1-Alkyl-2-acylglycerol + UDP-alpha-D-galactose <=> Galactosyl-1-alkyl-2-acylglycerol + UDP (R10804, EC 2.4.1.47). Catalysed by ceramide galactosyltransferase: 138005666.
4. Galactosyl-1-alkyl-2-acylglycerol => Seminolipid. 3'-Phosphoadenylyl sulfate + Galactosyl-1-alkyl-2-acylglycerol <=> Adenosine 3',5'-bisphosphate + Seminolipid (R10805, EC 2.8.2.11). Catalysed by galactosylceramide sulfotransferase: 137974689, 137997285.

## Further reactions
N-Acylsphingosine => Glucosylceramide. UDP-glucose + N-Acylsphingosine <=> UDP + Glucosylceramide (R01497, EC 2.4.1.80). Catalysed by ceramide glucosyltransferase: 137973559.
Dihydroceramide => Sphinganine. Dihydroceramide + H2O <=> Fatty acid + Sphinganine (R06518, EC 3.5.1.23). Catalysed by dihydroceramidase: 137984088; acid ceramidase: 138000210.
Sphinganine => Sphinganine 1-phosphate. ATP + Sphinganine <=> ADP + Sphinganine 1-phosphate (R02976, EC 2.7.1.91). Catalysed by sphingosine kinase: 137972009.
Sphinganine 1-phosphate => Ethanolamine phosphate. Sphinganine 1-phosphate <=> Ethanolamine phosphate + Hexadecanal (R02464, EC 4.1.2.27). Catalysed by sphinganine-1-phosphate aldolase: 137999949.
Sphinganine 1-phosphate => Sphinganine. Sphinganine 1-phosphate + H2O <=> Sphinganine + Orthophosphate (R06520, EC 3.1.3.4). Catalysed by phospholipid phosphatase: 137973110, 137973114, 137973469; sphingosine-1-phosphate phosphatase 1: 137979557.
Phytoceramide => Phytosphingosine. Phytoceramide + H2O <=> Fatty acid + Phytosphingosine (R06528, EC 3.5.1.23). Catalysed by acid ceramidase: 138000210.
N-Acylsphingosine => Ceramide 1-phosphate. ATP + N-Acylsphingosine <=> ADP + Ceramide 1-phosphate (R01495, EC 2.7.1.138). Catalysed by ceramide kinase: 138011304.
Ceramide 1-phosphate => N-Acylsphingosine. Ceramide 1-phosphate + H2O <=> N-Acylsphingosine + Orthophosphate (R06522, EC 3.1.3.4). Catalysed by phospholipid phosphatase: 137973110, 137973114, 137973469; sphingosine-1-phosphate phosphatase 1: 137979557.
N-Acylsphingosine => Ceramide phosphoethanolamine. CDP-ethanolamine + N-Acylsphingosine <=> CMP + Ceramide phosphoethanolamine (R01503, EC 2.7.8.48). Catalysed by ceramide phosphoethanolamine synthase: 137978701.
Sphingomyelin => N-Acylsphingosine. Sphingomyelin + H2O <=> N-Acylsphingosine + Choline phosphate (R02541, EC 3.1.4.12). Catalysed by sphingomyelin phosphodiesterase: 137975756; sphingomyelin phosphodiesterase 2: 138007543; sphingomyelin phosphodiesterase 4: 137975359.
N-Acylsphingosine => Ceramide phosphoethanolamine. Phosphatidylethanolamine + N-Acylsphingosine <=> Ceramide phosphoethanolamine + 1,2-Diacyl-sn-glycerol (R13541, EC 2.7.8.48). Catalysed by ceramide phosphoethanolamine synthase / phosphatidylethanolamine phospholipase C: 138008386.
Digalactosylceramide => Digalactosylceramide sulfate. 3'-Phosphoadenylyl sulfate + Digalactosylceramide <=> Adenosine 3',5'-bisphosphate + Digalactosylceramide sulfate (R05105, EC 2.8.2.11). Catalysed by galactosylceramide sulfotransferase: 137974689, 137997285.
Sphingosine => N-Acylsphingosine. Acyl-CoA + Sphingosine <=> CoA + N-Acylsphingosine (R01496, EC 2.3.1.291, 2.3.1.299). Catalysed by sphingoid base N-stearoyltransferase: 138007976; sphingoid base N-palmitoyltransferase: 137967603.
Sphingosine => Psychosine. UDP-alpha-D-galactose + Sphingosine <=> UDP + Psychosine (R01928, EC 2.4.1.47). Catalysed by ceramide galactosyltransferase: 138005666.
Glucosylceramide => N-Acylsphingosine. Glucosylceramide + H2O <=> D-Glucose + N-Acylsphingosine (R01498, EC 3.2.1.45). Catalysed by glucosylceramidase: 137992975.
Lactosylceramide => Glucosylceramide. Lactosylceramide + H2O <=> Glucosylceramide + D-Galactose (R03355, EC 3.2.1.23). Catalysed by beta-galactosidase: 137967882.
Lactosylceramide => Lactosylceramide sulfate. 3'-Phosphoadenylyl sulfate + Lactosylceramide <=> Adenosine 3',5'-bisphosphate + Lactosylceramide sulfate (R12960, EC 2.8.2.11). Catalysed by galactosylceramide sulfotransferase: 137974689, 137997285.
Gangliotriaosylceramide-II3 sulfate => Lactosylceramide sulfate. Gangliotriaosylceramide-II3 sulfate + H2O <=> Lactosylceramide sulfate + N-Acetyl-D-galactosamine (R12963, EC 3.2.1.52). Catalysed by hexosaminidase: 138003919.
Sphingosine 1-phosphate => Sphingosine. Sphingosine 1-phosphate + H2O <=> Sphingosine + Orthophosphate (R06521, EC 3.1.3.4). Catalysed by phospholipid phosphatase: 137973110, 137973114, 137973469; sphingosine-1-phosphate phosphatase 1: 137979557.
Globoside => alpha-D-Galactosyl-(1->4)-beta-D-galactosyl-(1->4)-beta-D-glucosyl-(1<->1)-ceramide. alpha-D-Galactosyl-(1->4)-beta-D-galactosyl-(1->4)-beta-D-glucosyl-(1<->1)-ceramide + N-Acetyl-D-galactosamine <=> Globoside + H2O (R04184, EC 3.2.1.52). Catalysed by hexosaminidase: 138003919.
D-Galactosyl-N-acetyl-D-galactosaminyl-(N-acetylneuraminyl)-D-galactosyl-D-glucosylceramide => N-Acetyl-D-galactosaminyl-(N-acetylneuraminyl)-D-galactosyl-D-glucosylceramide. D-Galactosyl-N-acetyl-D-galactosaminyl-(N-acetylneuraminyl)-D-galactosyl-D-glucosylceramide + H2O <=> N-Acetyl-D-galactosaminyl-(N-acetylneuraminyl)-D-galactosyl-D-glucosylceramide + D-Galactose (R04633, EC 3.2.1.23). Catalysed by beta-galactosidase: 137967882.
N-Acetyl-D-galactosaminyl-(N-acetylneuraminyl)-D-galactosyl-D-glucosylceramide => GM3. N-Acetyl-D-galactosaminyl-(N-acetylneuraminyl)-D-galactosyl-D-glucosylceramide + H2O <=> GM3 + N-Acetyl-D-galactosamine (R04586, EC 3.2.1.52). Catalysed by hexosaminidase: 138003919.
GA1 => GA2. GA1 + H2O <=> GA2 + D-Galactose (R05112, EC 3.2.1.23). Catalysed by beta-galactosidase: 137967882.
GA2 => Lactosylceramide. GA2 + H2O <=> Lactosylceramide + N-Acetyl-D-galactosamine (R03492, EC 3.2.1.52). Catalysed by hexosaminidase: 138003919.
D-Glucosylsphingosine => Sphingosine. D-Glucosylsphingosine + H2O <=> D-Glucose + Sphingosine (R13178, EC 3.2.1.45). Catalysed by glucosylceramidase: 137992975.

## Other genes on the map
138007583: saposin [K12382]
137990677: ganglioside GM2 activator [K12383]

## Modules complete in this genome
Sphingosine biosynthesis (M00099)
Sphingosine degradation (M00100)
Sulfoglycolipids biosynthesis, ceramide/1-alkyl-2-acylglycerol => sulfatide/seminolipid (M00067)
Ceramide biosynthesis (M00094)
